A KEGG organism pathway
Organism: Singulisphaera photorubra (Prokaryotes > Bacteria > Planctomycetota > Singulisphaera)
Genes are placed on KEGG's reference pathway by orthology. The organism may not use every step.
Only part of this genome's gene assignments is listed here.

Reactions:
3-Oxopropanoate => Acetyl-CoA. 3-Oxopropanoate + CoA + NAD+ <=> Acetyl-CoA + CO2 + NADH + H+ (R00705, EC 1.2.1.18, 1.2.1.27). Catalysed by malonate-semialdehyde dehydrogenase (acetylating) / methylmalonate-semialdehyde dehydrogenase: mmsA (V5E97_24490).
3-Oxopropanoate => Acetyl-CoA. 3-Oxopropanoate + CoA + NADP+ <=> Acetyl-CoA + CO2 + NADPH + H+ (R00706, EC 1.2.1.18). Catalysed by malonate-semialdehyde dehydrogenase (acetylating) / methylmalonate-semialdehyde dehydrogenase: mmsA.
beta-Alanine => Pantothenate. ATP + (R)-Pantoate + beta-Alanine <=> AMP + Diphosphate + Pantothenate (R02473, EC 6.3.2.1). Catalysed by pantoate--beta-alanine ligase: panC (V5E97_14380).
L-Aspartate => beta-Alanine. L-Aspartate <=> beta-Alanine + CO2 (R00489, EC 4.1.1.11). Catalysed by aspartate 1-decarboxylase: panD (V5E97_14385).

The pathway described above: beta-Alanine metabolism - Singulisphaera photorubra
KEGG pathway sing00410
Class: Metabolism > Metabolism of other amino acids
